# Caprolactam degradation - Micrococcus sp. KBS0714
KEGG pathway mick00930
Organism: Micrococcus sp. KBS0714 (Prokaryotes > Bacteria > Actinomycetota > Micrococcus)
Projected from a reference pathway through KEGG orthologs, so not all of it need apply to this organism.
Class: Metabolism > Xenobiotics biodegradation and metabolism

[Reactions]
- 5-Carboxy-2-pentenoyl-CoA => (3S)-3-Hydroxyadipyl-CoA. 5-Carboxy-2-pentenoyl-CoA + H2O <=> (3S)-3-Hydroxyadipyl-CoA (R06942, EC 4.2.1.17). Catalysed by enoyl-CoA hydratase: B1A86_00001210; 3-hydroxyacyl-CoA dehydrogenase / enoyl-CoA hydratase / 3-hydroxybutyryl-CoA epimerase: B1A86_00010200.
- (3S)-3-Hydroxyadipyl-CoA => 3-Oxoadipyl-CoA. (3S)-3-Hydroxyadipyl-CoA + NAD+ <=> 3-Oxoadipyl-CoA + NADH + H+ (R06941, EC 1.1.1.35). Catalysed by 3-hydroxyacyl-CoA dehydrogenase / enoyl-CoA hydratase / 3-hydroxybutyryl-CoA epimerase: B1A86_00010200.
